Ether lipid metabolism in Burkholderia arboris
Subsystem of 488730.15 (emmamglass/ProbioticsAndWomensHealth), a genome-scale metabolic model of Burkholderia arboris. It holds 4 reactions and 18 genes.
The model file names no subsystems; reactions are grouped by the subsystem or pathway that their identifiers have in BiGG, VMH, KEGG or MetaCyc, so a group may be only a fragment of its pathway.
Gene identifiers with a prefix, such as llu:AKJ09_09940, appear to be sequence matches in KEGG and can belong to other species.

1. R07385, EC 3.1.4.4
   Plasmenylethanolamine + H2O <=> Aminoethanol + 2-Acyl-1-(1-alkenyl)-sn-glycero-3-phosphate + H+  (cytosol)
   Genes: llu:AKJ09_09940 or fsi:Flexsi_0525 or sdr:SCD_n02379 or geo:Geob_0582 or bsem:WJ12_06270

2. Plasmenylethanolamine ethanolamine phosphohydrolase, EC 3.1.4.3
   H2O + Plasmenylethanolamine <=> 1-Alkenyl-2-acylglycerol + H+ + Phosphoethanolamine  (cytosol)
   Genes: bur:Bcep18194_A6306 or bur:Bcep18194_B0428 or bpyr:ABD05_22110 or amyc:CU254_17990 or bstl:BBJ41_33675 or bsem:WJ12_22050 or bpyr:ABD05_05815 or bsem:WJ12_05725 or bur:Bcep18194_B0302 or bur:Bcep18194_B1674 or bstl:BBJ41_21360 or chiz:HQ393_00500

3. Plasmanylcholine 2-acylhydrolase, EC 3.1.1.4
   1-Radyl-2-acyl-sn-glycero-3-phosphocholine + H2O <=> 1-Alkyl-sn-glycero-3-phosphocholine + Carboxylic acid + H+  (cytosol)
   Genes: kak:Kalk_16465

4. Plasmenylethanolamine 2-acylhydrolase, EC 3.1.1.4
   H2O + Plasmenylethanolamine <=> 1-Alkenylglycerophosphoethanolamine + Carboxylic acid + H+  (cytosol)
   Genes: kak:Kalk_16465

Genes: llu:AKJ09_09940, fsi:Flexsi_0525, sdr:SCD_n02379, geo:Geob_0582, bsem:WJ12_06270, bur:Bcep18194_A6306, bur:Bcep18194_B0428, bpyr:ABD05_22110, amyc:CU254_17990, bstl:BBJ41_33675, bsem:WJ12_22050, bpyr:ABD05_05815, bsem:WJ12_05725, bur:Bcep18194_B0302, bur:Bcep18194_B1674, bstl:BBJ41_21360, chiz:HQ393_00500, kak:Kalk_16465